One subsystem of AGORA2 Pseudoglutamicibacter albus DNF00011, a genome-scale metabolic model of Pseudoglutamicibacter albus DNF00011, version 2.01: 4 reactions and 4 genes.
Reactions are grouped by the subsystem they have in other AGORA2 strains.

1. Adenine Phosphoribosyltransferase, EC 2.4.2.7, 2.4.2.8
   Adenine + 5-Phospho-alpha-D-ribose 1-diphosphate → AMP + Diphosphate  (cytoplasm)
   Genes: HMPREF2128_RS09100

2. Guanine Phosphoribosyltransferase, EC 2.4.2.22, 2.4.2.7, 2.4.2.8
   Guanine + 5-Phospho-alpha-D-ribose 1-diphosphate → GMP + Diphosphate  (cytoplasm)
   Genes: HMPREF2128_RS05605

3. Hypoxanthine Phosphoribosyltransferase (Hypoxanthine), EC 2.4.2.8
   Hypoxanthine + 5-Phospho-alpha-D-ribose 1-diphosphate → IMP + Diphosphate  (cytoplasm)
   Genes: HMPREF2128_RS05605

4. uracil phosphoribosyltransferase, EC 2.4.2.9
   5-Phospho-alpha-D-ribose 1-diphosphate + uracil → Diphosphate + UMP  (cytoplasm)
   Genes: (HMPREF2128_RS03655 or HMPREF2128_RS02650) and HMPREF2128_RS03655

Genes: HMPREF2128_RS09100, HMPREF2128_RS05605, HMPREF2128_RS03655, HMPREF2128_RS02650

Subsystem: Nucleotide salvage pathway